Organism: Croceibacterium mercuriale. Proteins placed by automatic annotation (unreviewed entries).

Sub-pathway: AMP from ADP
Step 1 of 1: adenylate kinase (EC 2.7.4.3). Genes: adk (PK98_07770, A0A0B2BXL5)
  AMP + ATP = 2 ADP [RHEA:12973]

Sub-pathway: AMP from adenine
Step 1 of 1: adenine phosphoribosyltransferase (EC 2.4.2.7). Genes: apt (PK98_11435, A0A0B2BU52)
  AMP + diphosphate = 5-phospho-alpha-D-ribose 1-diphosphate + adenine [RHEA:16609]

Pathway: AMP biosynthesis via salvage pathway (purine metabolism) in Croceibacterium mercuriale.
